Type VIII secretion system in Buttiauxella 3AFRM03

Genome GCF_003675305.1 (Gammaproteobacteria); 4 of 4 orthologous groups present.

- CsgA, Curli fimbriae curlin subunit, CsgA/CsgB family (COG6058): D8682_RS07035 (WP_064547973.1, 151 aa)
- CsgC, Type VIII secretion (curli biogenesis) periplasmic factor CsgC (COG6059): D8682_RS01935 (WP_064547133.1, 108 aa), D8682_RS07025 (WP_121813911.1, 109 aa)
- CsgE, Type VIII secretion (curli biogenesis) periplasmic component CsgE (COG6060): D8682_RS07045 (WP_064547977.1, 129 aa)
- CsgF, Type VIII secretion (curli biogenesis) assembly factor CsgF (COG6061): D8682_RS07050 (WP_064547978.1, 138 aa)
